AMP biosynthesis via de novo pathway in Kribbella antiqua

Class: Purine metabolism. Proteins placed by automatic annotation (unreviewed entries).

Sub-pathway: AMP from IMP
Step 1 of 2: adenylosuccinate synthase (EC 6.3.4.4). Genes: purA (EV646_11599, A0A4R2IDD3)
  IMP + L-aspartate + GTP = N(6)-(1,2-dicarboxyethyl)-AMP + GDP + phosphate + 2 H(+) [RHEA:15753]
Step 2 of 2: adenylosuccinate lyase (EC 4.3.2.2). Genes: EV646_11580 (A0A4R2ICP7)
  (2S)-2-[5-amino-1-(5-phospho-beta-D-ribosyl)imidazole-4-carboxamido]succinate = 5-amino-1-(5-phospho-beta-D-ribosyl)imidazole-4-carboxamide + fumarate [RHEA:23920]
  N(6)-(1,2-dicarboxyethyl)-AMP = fumarate + AMP [RHEA:16853]
